Organism: Mus musculus
Source: Rat Genome Database disease ontology annotations
Evidence codes: ISO sequence orthology

Genes annotated directly (1):
- Specc1l (sperm antigen with calponin homology and coiled-coil domains 1-like): ISO from CTD; ISO from OMIM

Disease: oblique facial clefting 1
An orofacial cleft characterized by a congenital unilateral or bilateral oculo-facial defect beginning at the upper lip lateral to the Cupid's bow, then running lateral to the nasal wing, ending at the the lower eyelid lateral to the inferior punctum that has material basis in heterozygous mutation in the SPECC1L gene on chromosome 22q11.23.
Identifier: DOID:0111706
Synonyms: OBLFC1; oblique facial clefts; Oculomaxillofacial Dysostosis; oculomaxillofacial dysplasia with oblique facial clefts; Richieri Costa Gorlin syndrome; Tessier number 4 facial cleft
Parent terms: is a orofacial cleft; is a autosomal dominant disease; is a Crouzon syndrome; is a Maxillofacial Abnormalities; is a Eye Abnormalities
